MapMan bin: Multi-process regulation > phosphatidylinositol and inositol phosphate system > degradation
Species: Solanum lycopersicum
Database: MapMan bin assignment (PLAZA 5.0)
Identifier: 27.5.2
Parent bin: Multi-process regulation > phosphatidylinositol and inositol phosphate system
Child terms with annotated genes: Multi-process regulation > phosphatidylinositol and inositol phosphate system > degradation > myo-inositol-1-phosphate phosphatase (3); Multi-process regulation > phosphatidylinositol and inositol phosphate system > degradation > inositol-phosphate monophosphatase (IMPL) (1); Multi-process regulation > phosphatidylinositol and inositol phosphate system > degradation > inositol-polyphosphate 1-phosphatase (SAL) (1); Multi-process regulation > phosphatidylinositol and inositol phosphate system > degradation > 5-phosphatase activities (16); Multi-process regulation > phosphatidylinositol and inositol phosphate system > degradation > phosphoinositide 3-phosphatase (PTEN) (3); Multi-process regulation > phosphatidylinositol and inositol phosphate system > degradation > phosphatidylinositol 3-phosphate phosphatase (MTM) (1); Multi-process regulation > phosphatidylinositol and inositol phosphate system > degradation > SAC phosphoinositide phosphatase activities (9); Multi-process regulation > phosphatidylinositol and inositol phosphate system > degradation > phosphatidylinositol phospholipase C (PI-PLC) (7)

Multi-process regulation > phosphatidylinositol and inositol phosphate system > degradation > myo-inositol-1-phosphate phosphatase (3):
IMP1, IMP2, IMP3

Multi-process regulation > phosphatidylinositol and inositol phosphate system > degradation > inositol-phosphate monophosphatase (IMPL) (1):
- LOC101254658 (phosphatase IMPL1, chloroplastic)

Multi-process regulation > phosphatidylinositol and inositol phosphate system > degradation > inositol-polyphosphate 1-phosphatase (SAL) (1):
- LOC101267407 (3'(2'),5'-bisphosphate nucleotidase 1)

Multi-process regulation > phosphatidylinositol and inositol phosphate system > degradation > 5-phosphatase activities (16):
- 5PT3 (inositol-1,4,5-triphosphate-5-phosphatase)
- Solyc12g019080.3
- LOC101262655 (type I inositol polyphosphate 5-phosphatase 4)
- LOC101247013 (type IV inositol polyphosphate 5-phosphatase 11)
- 5PT4 (inositol-1,4,5-triphosphate-5-phosphatase)
- 5PT2 (inositol-1,4,5-triphosphate-5-phosphatase)
- LOC101253551 (type II inositol polyphosphate 5-phosphatase 15)
- 5PT1 (inositol-1,4,5-triphosphate-5-phosphatase)
- LOC101249803 (type IV inositol polyphosphate 5-phosphatase 9-like)
- Solyc09g082370.4
- LOC101257789 (type I inositol polyphosphate 5-phosphatase 12-like)
- Solyc12g096660.3
- Solyc01g005090.3
- Solyc09g005690.3
- LOC101255985 (type I inositol polyphosphate 5-phosphatase 5)
- LOC101257984 (type I inositol polyphosphate 5-phosphatase 2-like)

Multi-process regulation > phosphatidylinositol and inositol phosphate system > degradation > phosphoinositide 3-phosphatase (PTEN) (3):
LOC101247275, LOC101255438, LOC101264184

Multi-process regulation > phosphatidylinositol and inositol phosphate system > degradation > phosphatidylinositol 3-phosphate phosphatase (MTM) (1):
LOC101255550

Multi-process regulation > phosphatidylinositol and inositol phosphate system > degradation > SAC phosphoinositide phosphatase activities (9):
LOC101248857 LOC101251565 LOC101255650 LOC101259347 LOC101268595 Solyc10g076580.1 Solyc10g076590.3 Solyc11g022380.3 Solyc12g049540.3

Multi-process regulation > phosphatidylinositol and inositol phosphate system > degradation > phosphatidylinositol phospholipase C (PI-PLC) (7):
- LOC100301919 (PI-phospholipase C PLC5)
- LOC100301920 (PI-phospholipase C PLC4)
- LOC100301921 (PI-phospholipase C PLC3)
- LOC100301923 (PI-phospholipase C PLC1)
- LOC100301941 (PI-phospholipase C PLC6)
- PLC7 (phosphatidylinositol phospholipase C 7)
- Solyc06g051620.3
